Aminoacyl-tRNA biosynthesis - Rosistilla ulvae
KEGG pathway ruv00970
Organism: Rosistilla ulvae (Prokaryotes > Bacteria > Planctomycetota > Rosistilla)
The steps and any description are KEGG's general ones. This genome's genes are matched to them by orthology.
Class: Genetic Information Processing > Translation

Reactions:
  L-Tyrosine => L-Tyrosyl-tRNA(Tyr). ATP + L-Tyrosine + tRNA(Tyr) <=> AMP + Diphosphate + L-Tyrosyl-tRNA(Tyr) (R02918, EC 6.1.1.1). Catalysed by tyrosyl-tRNA synthetase: tyrS (EC9_53660).
  L-Alanine => L-Alanyl-tRNA. ATP + L-Alanine + tRNA(Ala) <=> AMP + Diphosphate + L-Alanyl-tRNA (R03038, EC 6.1.1.7). Catalysed by alanyl-tRNA synthetase: alaS (EC9_00170).
  L-Arginine => L-Arginyl-tRNA(Arg). ATP + L-Arginine + tRNA(Arg) <=> AMP + Diphosphate + L-Arginyl-tRNA(Arg) (R03646, EC 6.1.1.19). Catalysed by arginyl-tRNA synthetase: argS (EC9_25980).
  L-Asparagine => L-Asparaginyl-tRNA(Asn). ATP + L-Asparagine + tRNA(Asn) <=> AMP + Diphosphate + L-Asparaginyl-tRNA(Asn) (R03648, EC 6.1.1.22). Catalysed by asparaginyl-tRNA synthetase: asnS (EC9_35450).
  L-Asparaginyl-tRNA(Asn) => L-Aspartyl-tRNA(Asn). L-Asparaginyl-tRNA(Asn) + L-Glutamate + Orthophosphate + ADP <=> L-Aspartyl-tRNA(Asn) + L-Glutamine + ATP + H2O (R04212, EC 6.3.5.6). Catalysed by aspartyl-tRNA(Asn)/glutamyl-tRNA(Gln) amidotransferase subunit A: gatA (EC9_04310); aspartyl-tRNA(Asn)/glutamyl-tRNA(Gln) amidotransferase subunit B: gatB (EC9_04320); aspartyl-tRNA(Asn)/glutamyl-tRNA(Gln) amidotransferase subunit C: gatC (EC9_04300).
  L-Cysteine => L-Cysteinyl-tRNA(Cys). ATP + L-Cysteine + tRNA(Cys) <=> AMP + Diphosphate + L-Cysteinyl-tRNA(Cys) (R03650, EC 6.1.1.16). Catalysed by cysteinyl-tRNA synthetase: cysS (EC9_08810).
  L-Glutamine => Glutaminyl-tRNA. ATP + L-Glutamine + tRNA(Gln) <=> AMP + Diphosphate + Glutaminyl-tRNA (R03652, EC 6.1.1.18). Catalysed by glutaminyl-tRNA synthetase: glnS (EC9_02190).
  Glutaminyl-tRNA => L-Glutamyl-tRNA(Gln). Glutaminyl-tRNA + L-Glutamate + Orthophosphate + ADP <=> L-Glutamyl-tRNA(Gln) + L-Glutamine + ATP + H2O (R03905, EC 6.3.5.7). Catalysed by aspartyl-tRNA(Asn)/glutamyl-tRNA(Gln) amidotransferase subunit A: gatA; aspartyl-tRNA(Asn)/glutamyl-tRNA(Gln) amidotransferase subunit B: gatB; aspartyl-tRNA(Asn)/glutamyl-tRNA(Gln) amidotransferase subunit C: gatC.
  Glycine => Glycyl-tRNA(Gly). ATP + Glycine + tRNA(Gly) <=> AMP + Diphosphate + Glycyl-tRNA(Gly) (R03654, EC 6.1.1.14). Catalysed by glycyl-tRNA synthetase: glyQS (EC9_11210).
  L-Histidine => L-Histidyl-tRNA(His). ATP + L-Histidine + tRNA(His) <=> AMP + Diphosphate + L-Histidyl-tRNA(His) (R03655, EC 6.1.1.21). Catalysed by histidyl-tRNA synthetase: hisS (EC9_53630).
  L-Isoleucine => L-Isoleucyl-tRNA(Ile). ATP + L-Isoleucine + tRNA(Ile) <=> AMP + Diphosphate + L-Isoleucyl-tRNA(Ile) (R03656, EC 6.1.1.5). Catalysed by isoleucyl-tRNA synthetase: ileS (EC9_18700).
  L-Leucine => L-Leucyl-tRNA. ATP + L-Leucine + tRNA(Leu) <=> AMP + Diphosphate + L-Leucyl-tRNA (R03657, EC 6.1.1.4). Catalysed by leucyl-tRNA synthetase: leuS (EC9_01480).
  L-Lysine => L-Lysyl-tRNA. ATP + L-Lysine + tRNA(Lys) <=> AMP + Diphosphate + L-Lysyl-tRNA (R03658, EC 6.1.1.6). Catalysed by lysyl-tRNA synthetase, class II: lysS (EC9_42230).
  L-Methionine => L-Methionyl-tRNA. ATP + L-Methionine + tRNA(Met) <=> AMP + Diphosphate + L-Methionyl-tRNA (R03659, EC 6.1.1.10). Catalysed by methionyl-tRNA synthetase: metG (EC9_16570).
  L-Methionyl-tRNA + 10-Formyltetrahydrofolate <=> Tetrahydrofolate + N-Formylmethionyl-tRNA (R03940, EC 2.1.2.9). Catalysed by methionyl-tRNA formyltransferase: fmt (EC9_30120).
  L-Phenylalanine => L-Phenylalanyl-tRNA(Phe). ATP + L-Phenylalanine + tRNA(Phe) <=> AMP + Diphosphate + L-Phenylalanyl-tRNA(Phe) (R03660, EC 6.1.1.20). Catalysed by phenylalanyl-tRNA synthetase alpha chain: pheS (EC9_13310); phenylalanyl-tRNA synthetase beta chain: pheT (EC9_13300).
  L-Proline => L-Prolyl-tRNA(Pro). ATP + L-Proline + tRNA(Pro) <=> AMP + Diphosphate + L-Prolyl-tRNA(Pro) (R03661, EC 6.1.1.15). Catalysed by prolyl-tRNA synthetase: proS (EC9_02200).
  L-Serine => L-Seryl-tRNA(Ser). ATP + L-Serine + tRNA(Ser) <=> AMP + Diphosphate + L-Seryl-tRNA(Ser) (R03662, EC 6.1.1.11). Catalysed by seryl-tRNA synthetase: serS (EC9_07340).
  L-Threonine => L-Threonyl-tRNA(Thr). ATP + L-Threonine + tRNA(Thr) <=> AMP + Diphosphate + L-Threonyl-tRNA(Thr) (R03663, EC 6.1.1.3). Catalysed by threonyl-tRNA synthetase: thrS (EC9_29040).
  L-Tryptophan => L-Tryptophanyl-tRNA(Trp). ATP + L-Tryptophan + tRNA(Trp) <=> AMP + Diphosphate + L-Tryptophanyl-tRNA(Trp) (R03664, EC 6.1.1.2). Catalysed by tryptophanyl-tRNA synthetase: trpS (EC9_27750).
  L-Valine => L-Valyl-tRNA(Val). ATP + L-Valine + tRNA(Val) <=> AMP + Diphosphate + L-Valyl-tRNA(Val) (R03665, EC 6.1.1.9). Catalysed by valyl-tRNA synthetase: valS (EC9_28010).
  L-Aspartate => L-Aspartyl-tRNA(Asp). tRNA(Asp) + L-Aspartate + ATP <=> L-Aspartyl-tRNA(Asp) + Diphosphate + AMP (R05577, EC 6.1.1.12). Catalysed by aspartyl-tRNA synthetase: aspS (EC9_06740).
  L-Glutamate => L-Glutamyl-tRNA(Glu). tRNA(Glu) + L-Glutamate + ATP <=> L-Glutamyl-tRNA(Glu) + Diphosphate + AMP (R05578, EC 6.1.1.17). Catalysed by glutamyl-tRNA synthetase: gltX_1 (EC9_10530), gltX_2 (EC9_35440).
  L-Serine => L-Seryl-tRNA(Sec). ATP + L-Serine + tRNA(Sec) <=> AMP + Diphosphate + L-Seryl-tRNA(Sec) (R08218, EC 6.1.1.11). Catalysed by seryl-tRNA synthetase: serS.
  L-Seryl-tRNA(Sec) => L-Selenocysteinyl-tRNA(Sec). L-Seryl-tRNA(Sec) + Selenophosphoric acid <=> L-Selenocysteinyl-tRNA(Sec) + Orthophosphate (R08219, EC 2.9.1.1). Catalysed by L-seryl-tRNA(Ser) seleniumtransferase: selA (EC9_34850).
